MapMan bin: Vesicle trafficking > Golgi-ER retrograde trafficking > protein cargo receptor activities > cargo receptor (ERV-B)
Species: Oryza brachyantha
Database: MapMan bin assignment (PLAZA 5.0)
Identifier: 22.2.2.2
Parent bin: Vesicle trafficking > Golgi-ER retrograde trafficking > protein cargo receptor activities

Genes assigned to this bin (1):
- LOC102699294 (endoplasmic reticulum-Golgi intermediate compartment protein 3)
